A KEGG organism pathway
Organism: Neisseria elongata (Prokaryotes > Bacteria > Betaproteobacteria > Neisseria)
Projected from a reference pathway through KEGG orthologs, so not all of it need apply to this organism.

[Genes]
* NELON_01125: DNA-directed RNA polymerase subunit beta [K03043; EC 2.7.7.6]
* NELON_01130: DNA-directed RNA polymerase subunit beta' [K03046; EC 2.7.7.6]
* NELON_01445: DNA-directed RNA polymerase subunit alpha [K03040; EC 2.7.7.6]
* NELON_08900: DNA-directed RNA polymerase subunit omega [K03060; EC 2.7.7.6]

This pathway is RNA polymerase - Neisseria elongata.
KEGG pathway nel03020
Class: Genetic Information Processing > Transcription
